# Multi-process regulation > TOR (Target Of Rapamycin) signalling > TORC complex

Organism: Musa acuminata
Source: MapMan bin assignment (PLAZA 5.0)

Multi-process regulation > TOR (Target Of Rapamycin) signalling > TORC complex > phosphatidylinositol kinase component TOR (1):
Ma04_g01290

Multi-process regulation > TOR (Target Of Rapamycin) signalling > TORC complex > regulatory component RAPTOR (2):
Ma05_g14300, Ma10_g03450

Multi-process regulation > TOR (Target Of Rapamycin) signalling > TORC complex > regulatory component LST8 (1):
Ma10_g28580

Identifier: 27.10.1
Parent bin: Multi-process regulation > TOR (Target Of Rapamycin) signalling
Child terms with annotated genes: Multi-process regulation > TOR (Target Of Rapamycin) signalling > TORC complex > phosphatidylinositol kinase component TOR (1); Multi-process regulation > TOR (Target Of Rapamycin) signalling > TORC complex > regulatory component RAPTOR (2); Multi-process regulation > TOR (Target Of Rapamycin) signalling > TORC complex > regulatory component LST8 (1)
